One subsystem of AGORA2 Methylobacterium radiotolerans JCM 2831, a genome-scale metabolic model of Methylobacterium radiotolerans JCM 2831, version 2.01: 156 reactions and 104 genes.
Reactions are grouped by the subsystem they have in other AGORA2 strains.

1. Demand for ATP, Cytosolic
   ATP + H2O -> ADP + H+ + phosphate  (cytoplasm)

2. DNA replication
   -> DNA replication  (cytoplasm)
   Genes: (g.1428.peg.5350 or g.1428.peg.3886) and g.1428.peg.2022 and unknown gene and (g.1428.peg.1935 or g.1428.peg.1142) and unknown gene and g.1428.peg.3466 and g.1428.peg.2078 and g.1428.peg.68 and unknown genes and g.1428.peg.1219 and g.1428.peg.5468 and g.1428.peg.593 and g.1428.peg.31 and g.1428.peg.6441 and (g.1428.peg.4857 or g.1428.peg.4641 or g.1428.peg.1851) and unknown gene and g.1428.peg.4101 and g.1428.peg.1203 and (g.1428.peg.2989 or g.1428.peg.1008) and g.1428.peg.3619 and g.1428.peg.6240

3. Protein biosynthesis
   -> Protein biosynthesis  (cytoplasm)
   Genes: g.1428.peg.2091 and g.1428.peg.4950 and g.1428.peg.2324 and g.1428.peg.4842 and g.1428.peg.1014 and g.1428.peg.3962 and g.1428.peg.3906 and unknown gene and g.1428.peg.1910 and g.1428.peg.1885 and g.1428.peg.1753 and g.1428.peg.224 and g.1428.peg.5469 and g.1428.peg.581 and g.1428.peg.2172 and g.1428.peg.2907 and g.1428.peg.6208 and g.1428.peg.2119 and g.1428.peg.1048 and g.1428.peg.2160 and g.1428.peg.1206 and g.1428.peg.2424 and g.1428.peg.4491 and g.1428.peg.408 and g.1428.peg.1230 and g.1428.peg.4972 and g.1428.peg.3022 and g.1428.peg.1450 and unknown gene and g.1428.peg.4234 and g.1428.peg.3266 and g.1428.peg.1586 and g.1428.peg.5366 and g.1428.peg.1225 and g.1428.peg.2515 and g.1428.peg.1222 and g.1428.peg.1464 and g.1428.peg.2291 and g.1428.peg.3209 and g.1428.peg.377 and g.1428.peg.1838 and g.1428.peg.1785 and g.1428.peg.687 and g.1428.peg.4832 and g.1428.peg.474 and g.1428.peg.1377 and g.1428.peg.4836 and g.1428.peg.1086 and g.1428.peg.1692 and g.1428.peg.1906 and g.1428.peg.1120 and g.1428.peg.1912 and g.1428.peg.496 and g.1428.peg.252 and g.1428.peg.1630 and g.1428.peg.3701 and g.1428.peg.603 and g.1428.peg.1726 and g.1428.peg.1394 and unknown gene and g.1428.peg.5877 and g.1428.peg.4177 and g.1428.peg.1068 and g.1428.peg.2964 and g.1428.peg.4695 and g.1428.peg.4963 and g.1428.peg.1419 and g.1428.peg.1635 and g.1428.peg.192 and g.1428.peg.1368 and g.1428.peg.4855 and g.1428.peg.2594 and g.1428.peg.1937 and g.1428.peg.1504 and g.1428.peg.3320 and g.1428.peg.1574 and g.1428.peg.6045

4. RNA transcription
   -> RNA transcription  (cytoplasm)
   Genes: g.1428.peg.5095 and g.1428.peg.3788 and g.1428.peg.1015 and unknown gene and g.1428.peg.3878 and g.1428.peg.2183 and unknown gene and g.1428.peg.3661 and g.1428.peg.5721 and unknown genes and g.1428.peg.3776 and unknown gene

Boundary reactions, cytoplasm, leaves the system: 5-deoxyribose; 5-Methylthio-D-ribose; S-Adenosyl-4-methylthio-2-oxobutanoate; Biotin; 5-Deoxyadenosine; L-homocysteine; KDO(2)-lipid IV(A) with laurate; [ThiS protein].

Boundary reactions, cytoplasm, both ways: 4,5-dihydroxy-2,3-pentanedione; Produced biomass; Sulfur; Thiocarboxy-[ThiS protein].

Boundary reactions, extracellular, both ways: (S)-propane-1,2-diol; meso-2,6-Diaminoheptanedioate; 2-Dehydro-3-deoxy-D-gluconate; L-dopa; 3-methyl-2-oxopentanoate; 4-Aminobenzoate; 5-Fluorouracil; 5-hydroxy-L-tryptophan; Malonate; L-cysteate(1-); Acetate; Acetaldehyde; Adenosine; Adenosylcobalamin; 2-Oxoglutarate; L-alanyl-L-aspartate; L-alanyl-L-glutamine; L-alanyl-L-glutamate; L-alanylglycine; L-alanyl-L-histidine; L-alanyl-L-leucine; L-alanyl-L-threonine; L-arabinose; Arsenobetaine; arsenite; arsenate; L-aspartate; Butyrate; butanesulfonate; benzoate; Benzamide; calcium(2+); Cob(I)alamin; Cob(II)alamin; Cadmium; L-cysteinylglycine; Citrate; Chloride; Carbon dioxide; Co2+; crotonobetaine; Cu2+; Cytidine; 2-deoxyadenosine; Deoxycytidine; laurate; Gemcitabine; 2,2-Difluorodeoxyuridine; Deoxyguanosine; Deoxyinosine; Dopamine; Deoxyuridine; ethanesulfonate; Ethanol; 5-Fluorocytosine; Fe3+; L-fucose; Fumarate; D-Galactarate; D-Galactonate; gamma-butyrobetaine; D-glucose; D-glucarate(2-); L-glutamate; Glycyl-L-asparagine; Glycyl-L-aspartate; glycine betaine; Glycerol; Glycerol 3-phosphate; Gly-Cys; Glycyl-L-glutamine; Glycyl-L-glutamate; Glycylleucine; Glycyl-L-methionine; Glycylphenylalanine; Glycylproline; Glycyl-L-tyrosine; Guanine; proton; Water; hexanesulfonate; L-histidine; Hypoxanthine; L-isoleucine; Inosine; Isethionic acid; potassium; D-lactate; L-lactate; L-leucine; L-malate; Maltose; Maltohexaose; maltotriose; D-Methionine; L-methionine; L-methionyl-L-alanine; L-Methionine Sulfoxide; magnesium; Mn2+; 3-(n-Morpholino)Propanesulfonic Acid; Menaquinone 8; methanesulfonate; Sodium; Nicotinate; Ammonium; nickel; Nitrite; Nitrate; O2; octadecanoate (n-C18:0); oxalate(2-); L-phenylalanine; Protoheme; hydrogenphosphate; Pimelate; Propionate; Diphosphate; Phenylpropanoate; L-proline; Putrescine; Pyridoxamine; Pyridoxal; Pyridoxine; Pyruvate; sulfate; Spermidine; Serotonin; Succinate; sulfoacetate; Taurine; Thymidine; Tryptamine; thiosulfate(2-); tetradecanoate (n-C14:0); Uridine; L-valine; Xanthine; aldehydo-D-xylose; Zinc.

Subsystem: Exchange/demand reaction